Responses to stimuli: abiotic stimuli and stresses

Organism: Daucus carota
Source: Plant Reactome R-DCA-8932729; GO: response to stimulus (GO:0050896)

Inferred computationally, by protein orthology, from the curated rice pathway; names of forms and residue numbers follow that pathway's proteins.

Sub-pathways:
- Response to cold temperature
- Response to submergence
- Response to Drought
- Flowering under drought stress
- Response to heavy metals
- Response to salinity
- Gravitropism under normal or artificial gravity environments

Participating genes (sub-pathways included) (247): DCAR_001945, DCAR_003231, DCAR_004808, DCAR_004811, DCAR_004864, DCAR_005004, DCAR_006190, DCAR_007537, DCAR_017586, DCAR_018026, DCAR_018156, DCAR_019342, DCAR_019428, DCAR_020227, DCAR_020493, DCAR_026782, DCAR_027919, DCAR_027953, DCAR_028187, DCAR_029302, DCAR_029416, LOC108192249, LOC108192898, LOC108193389, LOC108193559, LOC108193634, LOC108194016, LOC108195256, LOC108195886, LOC108195962, LOC108196193, LOC108196206, LOC108196236, LOC108196331, LOC108196383, LOC108196488, LOC108196513, LOC108197245, LOC108197667, LOC108197882, LOC108197970, LOC108197998, LOC108198261, LOC108198730, LOC108198764, LOC108198780, LOC108199276, LOC108199291, LOC108199584, LOC108199602, LOC108199614, LOC108199928, LOC108200052, LOC108200187, LOC108200223, LOC108200271, LOC108200536, LOC108200699, LOC108200761, LOC108200800, LOC108200822, LOC108201163, LOC108201164, LOC108202123, LOC108202169, LOC108202305, LOC108202361, LOC108202532, LOC108202743, LOC108202881, LOC108203035, LOC108203135, LOC108204091, LOC108204284, LOC108204336, LOC108204884, LOC108205033, LOC108205083, LOC108205216, LOC108205418, LOC108205529, LOC108205774, LOC108205797, LOC108205994, LOC108206159, LOC108206169, LOC108206539, LOC108206785, LOC108206959, LOC108207726, LOC108207943, LOC108208168, LOC108208226, LOC108208252, LOC108208327, LOC108208331, LOC108208381, LOC108208541, LOC108208701, LOC108208734, LOC108208822, LOC108208967, LOC108209006, LOC108209051, LOC108209256, LOC108209516, LOC108209687, LOC108209712, LOC108209733, LOC108209932, LOC108210038, LOC108210081, LOC108210376, LOC108210530, LOC108210537, LOC108210611, LOC108210639, LOC108210727, LOC108210839, LOC108210944, LOC108211038, LOC108211201, LOC108211325, LOC108211392, LOC108211467, LOC108211527, LOC108211777, LOC108212093, LOC108212149, LOC108212562, LOC108213042, LOC108213055, LOC108213109, LOC108213173, LOC108213229, LOC108213275, LOC108213281, LOC108213288, LOC108213345, LOC108213449, LOC108213453, LOC108213458, LOC108214059, LOC108214090, LOC108214528, LOC108214619, LOC108214829, LOC108215092, LOC108215224, LOC108215250, LOC108215310, LOC108215520, LOC108215612, LOC108215685, LOC108215735, LOC108215787, LOC108215806, LOC108215887, LOC108216036, LOC108216091, LOC108216126, LOC108216240, LOC108216252, LOC108216411, LOC108216667, LOC108217643, LOC108218335, LOC108218561, LOC108218772, LOC108218792, LOC108218917, LOC108219053, LOC108219060, LOC108219150, LOC108219310, LOC108219439, LOC108219531, LOC108219847, LOC108219923, LOC108219934, LOC108219995, LOC108220279, LOC108220322, LOC108220412, LOC108220417, LOC108220707, LOC108220772, LOC108220782, LOC108220913, LOC108221007, LOC108221500, LOC108221572, LOC108221929, LOC108221942, LOC108221954, LOC108221996, LOC108222209, LOC108222241, LOC108222291, LOC108222345, LOC108222430, LOC108222524, LOC108222769, LOC108222970, LOC108223139, LOC108223190, LOC108223235, LOC108223327, LOC108223384, LOC108223404, LOC108223495, LOC108223626, LOC108223640, LOC108223690, LOC108223791, LOC108223876, LOC108223897, LOC108224030, LOC108224499, LOC108224616, LOC108224634, LOC108224729, LOC108225124, LOC108225263, LOC108225295, LOC108225381, LOC108225385, LOC108225423, LOC108225430, LOC108225499, LOC108225516, LOC108225539, LOC108225637, LOC108225746, LOC108226121, LOC108226383, LOC108226548, LOC108226564, LOC108227096, LOC108227284, LOC108227285, LOC108227524, LOC108227578, LOC108227628, LOC108228012, LOC108228059, LOC108228126
Oryza sativa Japonica Group genes: CPK13, CPK5, RBOHE, RBOHF